Organism: Bradyrhizobium niftali. Proteins placed by automatic annotation (unreviewed entries).

Sub-pathway: dimethylallyl diphosphate from (2E)-4-hydroxy-3-methylbutenyl diphosphate
Step 1 of 1: 4-hydroxy-3-methylbut-2-enyl diphosphate reductase (EC 1.17.7.4). Genes: ispH (E4K65_33030, A0A4Y9LJ05), ispH (E4K65_00820, A0A4Y9M879)
  dimethylallyl diphosphate + 2 oxidized [2Fe-2S]-[ferredoxin] + H2O = (2E)-4-hydroxy-3-methylbut-2-enyl diphosphate + 2 reduced [2Fe-2S]-[ferredoxin] + 2 H(+) [RHEA:24825]
  isopentenyl diphosphate + 2 oxidized [2Fe-2S]-[ferredoxin] + H2O = (2E)-4-hydroxy-3-methylbut-2-enyl diphosphate + 2 reduced [2Fe-2S]-[ferredoxin] + 2 H(+) [RHEA:24488]

Pathway: dimethylallyl diphosphate biosynthesis (isoprenoid biosynthesis) in Bradyrhizobium niftali.
